Organism: Ricinus communis. PlantSEED functional roles with their genes and reactions; genes were assigned by protein similarity to curated Arabidopsis enzymes.

Inositol-1-phosphate synthase (EC 5.5.1.4)
  genes: 28205.m000068
  alpha-D-Glucose 6-phosphate => Inositol 3-phosphate
Inositol-1-monophosphatase (EC 3.1.3.25)
  genes: 29964.m000156
  H2O + Inositol 3-phosphate => Phosphate + L-Inositol
CDP-diacylglycerol--inositol 3-phosphatidyltransferase (EC 2.7.8.11)
  genes: 29819.m000078
  L-Inositol + CDPDIACYLGLYCEROL <=> CMP + H+ + L-1-phosphatidyl-inositols
Phosphatidylinositol 3-kinase (EC 2.7.1.137)
  genes: 29631.m001016
  ATP + L-1-phosphatidyl-inositols <=> ADP + H+ + CPD-177
Phosphatidylinositol 4-kinase alpha (EC 2.7.1.67)
  genes: 29851.m002434
  ATP + L-1-phosphatidyl-inositols <=> ADP + H+ + CPD-1108
Phosphatidylinositol 4-kinase beta (EC 2.7.1.67)
  genes: 30136.m001047
  ATP + L-1-phosphatidyl-inositols <=> ADP + H+ + CPD-1108
Phophatidylinositol-4-phosphate 5-kinase (EC 2.7.1.68)
  genes: 30225.m001718, 30071.m000452, 30131.m007186, 30078.m002248, 29612.m000380, 29908.m006201, 30174.m008691
  ATP + CPD-1108 <=> ADP + H+ + PHOSPHATIDYL-MYO-INOSITOL-45-BISPHOSPHA

PlantSEED subsystem: Phosphoinositides biosynthesis.
Class: Lipids
MetaCyc pathways covered: myo-inositol biosynthesis; 3-phosphoinositide biosynthesis